One subsystem of Lelliottia_amnigena_S10_bc10_testmultiplegenomes (TheMEMOLab/SalmonMicrobialGenomeAtlas_SMGA), a genome-scale metabolic model of Lelliottia amnigena: 155 reactions and 118 genes.

reaction | equation | compartment | EC | gene rule | PMID
Demand for ATP, Cytosolic | ATP + H2O → ADP + H+ + phosphate | cytosol | - | - | -
DNA replication | → DNA replication | cytosol | - | Lelliottia_amnigena_S10_bc10__testmultiplegenomes.RAST.CDS.3757 or (Lelliottia_amnigena_S10_bc10__testmultiplegenomes.RAST.CDS.2848 and Lelliottia_amnigena_S10_bc10__testmultiplegenomes.RAST.CDS.1113 and (Lelliottia_amnigena_S10_bc10__testmultiplegenomes.RAST.CDS.3726 or Lelliottia_amnigena_S10_bc10__testmultiplegenomes.RAST.CDS.3725) and (Lelliottia_amnigena_S10_bc10__testmultiplegenomes.RAST.CDS.286 or Lelliottia_amnigena_S10_bc10__testmultiplegenomes.RAST.CDS.287 or Lelliottia_amnigena_S10_bc10__testmultiplegenomes.RAST.CDS.285) and Lelliottia_amnigena_S10_bc10__testmultiplegenomes.RAST.CDS.2695 and Lelliottia_amnigena_S10_bc10__testmultiplegenomes.RAST.CDS.4723 and Lelliottia_amnigena_S10_bc10__testmultiplegenomes.RAST.CDS.4195 and Lelliottia_amnigena_S10_bc10__testmultiplegenomes.RAST.CDS.2849 and Lelliottia_amnigena_S10_bc10__testmultiplegenomes.RAST.CDS.2851 and Lelliottia_amnigena_S10_bc10__testmultiplegenomes.RAST.CDS.3171 and (Lelliottia_amnigena_S10_bc10__testmultiplegenomes.RAST.CDS.3962 or Lelliottia_amnigena_S10_bc10__testmultiplegenomes.RAST.CDS.3961)) or (Lelliottia_amnigena_S10_bc10__testmultiplegenomes.RAST.CDS.560 or Lelliottia_amnigena_S10_bc10__testmultiplegenomes.RAST.CDS.819) or (Lelliottia_amnigena_S10_bc10__testmultiplegenomes.RAST.CDS.3594 or Lelliottia_amnigena_S10_bc10__testmultiplegenomes.RAST.CDS.3593) or Lelliottia_amnigena_S10_bc10__testmultiplegenomes.RAST.CDS.3496 or Lelliottia_amnigena_S10_bc10__testmultiplegenomes.RAST.CDS.2214 or Lelliottia_amnigena_S10_bc10__testmultiplegenomes.RAST.CDS.2056 | -
Protein biosynthesis | → Protein biosynthesis | cytosol | - | (Lelliottia_amnigena_S10_bc10__testmultiplegenomes.RAST.CDS.2308 and Lelliottia_amnigena_S10_bc10__testmultiplegenomes.RAST.CDS.2215 and Lelliottia_amnigena_S10_bc10__testmultiplegenomes.RAST.CDS.2309 and Lelliottia_amnigena_S10_bc10__testmultiplegenomes.RAST.CDS.3053 and (Lelliottia_amnigena_S10_bc10__testmultiplegenomes.RAST.CDS.3051 or Lelliottia_amnigena_S10_bc10__testmultiplegenomes.RAST.CDS.3052) and Lelliottia_amnigena_S10_bc10__testmultiplegenomes.RAST.CDS.2323 and Lelliottia_amnigena_S10_bc10__testmultiplegenomes.RAST.CDS.3709 and Lelliottia_amnigena_S10_bc10__testmultiplegenomes.RAST.CDS.2326 and Lelliottia_amnigena_S10_bc10__testmultiplegenomes.RAST.CDS.2313 and Lelliottia_amnigena_S10_bc10__testmultiplegenomes.RAST.CDS.4868 and Lelliottia_amnigena_S10_bc10__testmultiplegenomes.RAST.CDS.1491 and (Lelliottia_amnigena_S10_bc10__testmultiplegenomes.RAST.CDS.1362 or Lelliottia_amnigena_S10_bc10__testmultiplegenomes.RAST.CDS.1361 or Lelliottia_amnigena_S10_bc10__testmultiplegenomes.RAST.CDS.1360) and Lelliottia_amnigena_S10_bc10__testmultiplegenomes.RAST.CDS.1647 and Lelliottia_amnigena_S10_bc10__testmultiplegenomes.RAST.CDS.2320 and Lelliottia_amnigena_S10_bc10__testmultiplegenomes.RAST.CDS.1830 and Lelliottia_amnigena_S10_bc10__testmultiplegenomes.RAST.CDS.2341 and Lelliottia_amnigena_S10_bc10__testmultiplegenomes.RAST.CDS.2055 and Lelliottia_amnigena_S10_bc10__testmultiplegenomes.RAST.CDS.2314 and Lelliottia_amnigena_S10_bc10__testmultiplegenomes.RAST.CDS.2184 and Lelliottia_amnigena_S10_bc10__testmultiplegenomes.RAST.CDS.3094 and Lelliottia_amnigena_S10_bc10__testmultiplegenomes.RAST.CDS.595 and Lelliottia_amnigena_S10_bc10__testmultiplegenomes.RAST.CDS.4522 and (Lelliottia_amnigena_S10_bc10__testmultiplegenomes.RAST.CDS.3450 or Lelliottia_amnigena_S10_bc10__testmultiplegenomes.RAST.CDS.2385) and Lelliottia_amnigena_S10_bc10__testmultiplegenomes.RAST.CDS.2329 and Lelliottia_amnigena_S10_bc10__testmultiplegenomes.RAST.CDS.2315 and Lelliottia_amnigena_S10_bc10__testmultiplegenomes.RAST.CDS.2330 and Lelliottia_amnigena_S10_bc10__testmultiplegenomes.RAST.CDS.5000 and Lelliottia_amnigena_S10_bc10__testmultiplegenomes.RAST.CDS.4872 and Lelliottia_amnigena_S10_bc10__testmultiplegenomes.RAST.CDS.2328 and Lelliottia_amnigena_S10_bc10__testmultiplegenomes.RAST.CDS.2183 and Lelliottia_amnigena_S10_bc10__testmultiplegenomes.RAST.CDS.3308 and Lelliottia_amnigena_S10_bc10__testmultiplegenomes.RAST.CDS.4197 and Lelliottia_amnigena_S10_bc10__testmultiplegenomes.RAST.CDS.2312 and Lelliottia_amnigena_S10_bc10__testmultiplegenomes.RAST.CDS.3093 and Lelliottia_amnigena_S10_bc10__testmultiplegenomes.RAST.CDS.2317 and Lelliottia_amnigena_S10_bc10__testmultiplegenomes.RAST.CDS.3999 and Lelliottia_amnigena_S10_bc10__testmultiplegenomes.RAST.CDS.2234 and Lelliottia_amnigena_S10_bc10__testmultiplegenomes.RAST.CDS.4713 and Lelliottia_amnigena_S10_bc10__testmultiplegenomes.RAST.CDS.1004 and Lelliottia_amnigena_S10_bc10__testmultiplegenomes.RAST.CDS.4482 and Lelliottia_amnigena_S10_bc10__testmultiplegenomes.RAST.CDS.2316 and Lelliottia_amnigena_S10_bc10__testmultiplegenomes.RAST.CDS.3568 and Lelliottia_amnigena_S10_bc10__testmultiplegenomes.RAST.CDS.2321 and Lelliottia_amnigena_S10_bc10__testmultiplegenomes.RAST.CDS.3307 and Lelliottia_amnigena_S10_bc10__testmultiplegenomes.RAST.CDS.2307 and Lelliottia_amnigena_S10_bc10__testmultiplegenomes.RAST.CDS.2322 and Lelliottia_amnigena_S10_bc10__testmultiplegenomes.RAST.CDS.2980 and Lelliottia_amnigena_S10_bc10__testmultiplegenomes.RAST.CDS.2299 and Lelliottia_amnigena_S10_bc10__testmultiplegenomes.RAST.CDS.585 and (Lelliottia_amnigena_S10_bc10__testmultiplegenomes.RAST.CDS.3948 or Lelliottia_amnigena_S10_bc10__testmultiplegenomes.RAST.CDS.2310) and (Lelliottia_amnigena_S10_bc10__testmultiplegenomes.RAST.CDS.1262 or Lelliottia_amnigena_S10_bc10__testmultiplegenomes.RAST.CDS.1263) and (Lelliottia_amnigena_S10_bc10__testmultiplegenomes.RAST.CDS.3947 or Lelliottia_amnigena_S10_bc10__testmultiplegenomes.RAST.CDS.2694) and Lelliottia_amnigena_S10_bc10__testmultiplegenomes.RAST.CDS.1494 and Lelliottia_amnigena_S10_bc10__testmultiplegenomes.RAST.CDS.2340 and Lelliottia_amnigena_S10_bc10__testmultiplegenomes.RAST.CDS.4873 and Lelliottia_amnigena_S10_bc10__testmultiplegenomes.RAST.CDS.4870 and Lelliottia_amnigena_S10_bc10__testmultiplegenomes.RAST.CDS.2847 and Lelliottia_amnigena_S10_bc10__testmultiplegenomes.RAST.CDS.4871 and Lelliottia_amnigena_S10_bc10__testmultiplegenomes.RAST.CDS.2331 and Lelliottia_amnigena_S10_bc10__testmultiplegenomes.RAST.CDS.2979 and Lelliottia_amnigena_S10_bc10__testmultiplegenomes.RAST.CDS.2325 and Lelliottia_amnigena_S10_bc10__testmultiplegenomes.RAST.CDS.3305 and Lelliottia_amnigena_S10_bc10__testmultiplegenomes.RAST.CDS.2305 and Lelliottia_amnigena_S10_bc10__testmultiplegenomes.RAST.CDS.2235 and Lelliottia_amnigena_S10_bc10__testmultiplegenomes.RAST.CDS.2324 and Lelliottia_amnigena_S10_bc10__testmultiplegenomes.RAST.CDS.3566 and Lelliottia_amnigena_S10_bc10__testmultiplegenomes.RAST.CDS.2319 and Lelliottia_amnigena_S10_bc10__testmultiplegenomes.RAST.CDS.2164 and Lelliottia_amnigena_S10_bc10__testmultiplegenomes.RAST.CDS.2318 and Lelliottia_amnigena_S10_bc10__testmultiplegenomes.RAST.CDS.2327 and Lelliottia_amnigena_S10_bc10__testmultiplegenomes.RAST.CDS.2332) or (Lelliottia_amnigena_S10_bc10__testmultiplegenomes.RAST.CDS.3734 or Lelliottia_amnigena_S10_bc10__testmultiplegenomes.RAST.CDS.3733) or Lelliottia_amnigena_S10_bc10__testmultiplegenomes.RAST.CDS.1093 or Lelliottia_amnigena_S10_bc10__testmultiplegenomes.RAST.CDS.3092 or Lelliottia_amnigena_S10_bc10__testmultiplegenomes.RAST.CDS.3095 | -
RNA transcription | → RNA transcription | cytosol | - | Lelliottia_amnigena_S10_bc10__testmultiplegenomes.RAST.CDS.1432 and Lelliottia_amnigena_S10_bc10__testmultiplegenomes.RAST.CDS.2306 and (Lelliottia_amnigena_S10_bc10__testmultiplegenomes.RAST.CDS.3096 or Lelliottia_amnigena_S10_bc10__testmultiplegenomes.RAST.CDS.3099 or Lelliottia_amnigena_S10_bc10__testmultiplegenomes.RAST.CDS.3098 or Lelliottia_amnigena_S10_bc10__testmultiplegenomes.RAST.CDS.3097) and (Lelliottia_amnigena_S10_bc10__testmultiplegenomes.RAST.CDS.3099 or Lelliottia_amnigena_S10_bc10__testmultiplegenomes.RAST.CDS.3097 or Lelliottia_amnigena_S10_bc10__testmultiplegenomes.RAST.CDS.3098 or Lelliottia_amnigena_S10_bc10__testmultiplegenomes.RAST.CDS.3096) and Lelliottia_amnigena_S10_bc10__testmultiplegenomes.RAST.CDS.2168 and Lelliottia_amnigena_S10_bc10__testmultiplegenomes.RAST.CDS.2846 and (Lelliottia_amnigena_S10_bc10__testmultiplegenomes.RAST.CDS.2058 or Lelliottia_amnigena_S10_bc10__testmultiplegenomes.RAST.CDS.2057) and (Lelliottia_amnigena_S10_bc10__testmultiplegenomes.RAST.CDS.1210 or Lelliottia_amnigena_S10_bc10__testmultiplegenomes.RAST.CDS.1211) | -
Boundary reactions, cytosol, leaves the system: 5-deoxyribose; 5-Methylthio-D-ribose; Hydroquinone; KDO(2)-lipid IV(A) with laurate.
Boundary reactions, cytosol, both ways: 4,5-dihydroxy-2,3-pentanedione; Produced biomass.
Boundary reactions, extracellular space, both ways: 2-Dehydro-3-deoxy-D-gluconate; Acetate; Acetaldehyde; N-acetyl-D-glucosamine; Adenine; Adenosine; Adenosylcobalamin; D-alanine; L-alanine; D-Alanyl-D-alanine; L-arabinose; Arbutin; L-arginine; L-asparagine; L-aspartate; Biotin; butanesulfonate; benzoate; Benzamide; calcium(2+); Cob(I)alamin; Cadmium; cellobiose; L-cysteinylglycine; Citrate; Chloride; Carbon dioxide; Co2+; Cu2+; Cytidine; 2-deoxyadenosine; Deoxycytidine; Deoxyguanosine; Deoxyinosine; Deoxyuridine; ethanesulfonate; Ethanol; Fe2+; Fe3+; Ferrichrome; Formate; D-Fructose; L-Fucose 1-phosphate; Fumarate; D-Glucose 6-phosphate; D-Galactose; D-Galactonate; galactitol; D-Galacturonate; D-Glucosamine; glycolaldehyde; D-glucose; D-gluconate; D-glucarate(2-); D-glucuronate; L-glutamine; L-glutamate; Glycine; glycine betaine; Glycerol; Glycerol 3-phosphate; Gly-Cys; Guanosine; Reduced glutathione; proton; Water; Hexadecanoate (n-C16:0); hexanesulfonate; Hg2+; L-histidine; Hypoxanthine; L-isoleucine; Inosine; Isethionic acid; potassium; D-lactate; L-lactate; Lactose; L-leucine; L-lysine; D-Malate; L-malate; Maltose; Maltohexaose; maltotriose; D-Mannose; D-Mannose 6-phosphate; mannotriose (beta-1,4); D-Methionine; L-methionine; L-methionine-R-sulfoxide; L-Methionine Sulfoxide; magnesium; Mn2+; D-Mannitol; methanesulfonate; Sodium; Ammonium; nickel; NMN; Nitrite; Nitrate; O2; octadecanoate (n-C18:0); Ornithine; Lead; L-phenylalanine; Protoheme; hydrogenphosphate; (R)-Pantothenate; Diphosphate; Phenylpropanoate; Phosphonate; L-proline; Putrescine; Pyruvate; D-ribose; L-Rhamnose; Salicin; D-glucitol; D-serine; L-serine; Siroheme; Shikimate; sulfate; Spermidine; Stachyose; Succinate; Sucrose; sulfoacetate; Thiamin; L-threonine; Thymine; Thymidine; Trehalose; L-tryptophan; thiosulfate(2-); tetradecanoate (n-C14:0); L-tyrosine; uracil; Uridine; L-valine; Xanthine; aldehydo-D-xylose; Zinc.

Subsystem: Exchange/demand reaction